A KEGG organism pathway
Organism: Alistipes finegoldii (Prokaryotes > Bacteria > Bacteroidota > Alistipes)
Genes are placed on KEGG's reference pathway by orthology. The organism may not use every step.

[Reactions]
3'-Phosphoadenylyl sulfate => Sulfite. Thioredoxin + 3'-Phosphoadenylyl sulfate <=> Thioredoxin disulfide + Sulfite + Adenosine 3',5'-bisphosphate (R02021, EC 1.8.4.8). Catalysed by phosphoadenosine phosphosulfate reductase: Alfi_2693.
3'-Phosphoadenylyl sulfate => Adenylyl sulfate. 3'-Phosphoadenylyl sulfate + H2O <=> Adenylyl sulfate + Orthophosphate (R00508, EC 3.1.3.7). Catalysed by 3'(2'), 5'-bisphosphate nucleotidase: Alfi_0150; bifunctional oligoribonuclease and PAP phosphatase NrnA: Alfi_1573.
L-Homoserine => O-Succinyl-L-homoserine. Succinyl-CoA + L-Homoserine <=> CoA + O-Succinyl-L-homoserine (R01777, EC 2.3.1.46). Catalysed by homoserine O-acetyltransferase/O-succinyltransferase: Alfi_3250.

Name of this pathway: Sulfur metabolism - Alistipes finegoldii
KEGG pathway afd00920
Class: Metabolism > Energy metabolism
